Isopentenyl diphosphate biosynthesis via DXP pathway in Bifidobacterium angulatum DSM 20098 = JCM 7096

Class: Isoprenoid biosynthesis. Proteins placed by automatic annotation (unreviewed entries).

Sub-pathway: isopentenyl diphosphate from 1-deoxy-D-xylulose 5-phosphate
Step 1 of 6: 1-deoxy-D-xylulose-5-phosphate reductoisomerase (EC 1.1.1.267). Genes: dxr (BIFANG_02459, C4FDS1)
  2-C-methyl-D-erythritol 4-phosphate + NADP(+) = 1-deoxy-D-xylulose 5-phosphate + NADPH + H(+) [RHEA:13717]
Step 2 of 6: 2-C-methyl-D-erythritol 4-phosphate cytidylyltransferase (EC 2.7.7.60). Genes: ispD (BIFANG_03732, C4FH96)
  2-C-methyl-D-erythritol 4-phosphate + CTP + H(+) = 4-CDP-2-C-methyl-D-erythritol + diphosphate [RHEA:13429]
Step 3 of 6: 4-(cytidine 5'-diphospho)-2-C-methyl-D-erythritol kinase (EC 2.7.1.148). Genes: ispE (BIFANG_02236, C4FD53)
  4-CDP-2-C-methyl-D-erythritol + ATP = 4-CDP-2-C-methyl-D-erythritol 2-phosphate + ADP + H(+) [RHEA:18437]
Step 4 of 6: 2-C-methyl-D-erythritol 2,4-cyclodiphosphate synthase (EC 4.6.1.12). Genes: ispF (BIFANG_03143, C4FFM9)
  4-CDP-2-C-methyl-D-erythritol 2-phosphate = 2-C-methyl-D-erythritol 2,4-cyclic diphosphate + CMP [RHEA:23864]
Step 5 of 6: (E)-4-hydroxy-3-methylbut-2-enyl-diphosphate synthase (flavodoxin) (EC 1.17.7.3). Genes: ispG (BIFANG_02460, C4FDS2)
  (2E)-4-hydroxy-3-methylbut-2-enyl diphosphate + oxidized [flavodoxin] + H2O + 2 H(+) = 2-C-methyl-D-erythritol 2,4-cyclic diphosphate + reduced [flavodoxin] [RHEA:43604]
Step 6 of 6: 4-hydroxy-3-methylbut-2-enyl diphosphate reductase (EC 1.17.7.4). Genes: ispH (BIFANG_02638, C4FE98)
  dimethylallyl diphosphate + 2 oxidized [2Fe-2S]-[ferredoxin] + H2O = (2E)-4-hydroxy-3-methylbut-2-enyl diphosphate + 2 reduced [2Fe-2S]-[ferredoxin] + 2 H(+) [RHEA:24825]
  isopentenyl diphosphate + 2 oxidized [2Fe-2S]-[ferredoxin] + H2O = (2E)-4-hydroxy-3-methylbut-2-enyl diphosphate + 2 reduced [2Fe-2S]-[ferredoxin] + 2 H(+) [RHEA:24488]
